UDP-alpha-D-xylose biosynthesis in Candidatus Entotheonella gemina

Class: Nucleotide-sugar biosynthesis. Proteins placed by automatic annotation (unreviewed entries).

Other members. Genes: ETSY2_32825 (W4M1Y3), ETSY2_28285 (W4M2X8)
